Gut microbiome atlas model msp_0057: genome-scale metabolic model of Roseburia sp. CAG:45 & sp. 2789STDY5608886 (metagenomic species pangenome msp_0057)
An automatically built model of a metagenomic species pangenome from the Human Gut Microbiome Atlas. It has no gene rules.

The model has 1776 reactions, 1721 metabolites and 0 genes. Metabolites by compartment: cytosol 1567, boundary 153, extracellularC 1.
The model file names no subsystems; reactions are grouped by the subsystem or pathway that their identifiers have in BiGG, VMH, KEGG or MetaCyc, so a group may be only a fragment of its pathway.

Subsystems (reactions, genes):
- Reactions with no subsystem: 524, 0
- Transport: 164, 0
- Exchange and demand reactions: 144, 0
- Purine metabolism: 73, 0
- Pyrimidine metabolism: 46, 0
- Porphyrin and chlorophyll metabolism: 42, 0
- Fatty acid biosynthesis: 41, 0
- Cysteine and methionine metabolism: 28, 0
- Arginine and proline metabolism: 26, 0
- Starch and sucrose metabolism: 25, 0
- Glycine, serine and threonine metabolism: 24, 0
- Glycolysis / Gluconeogenesis: 23, 0
- Amino sugar and nucleotide sugar metabolism: 23, 0
- Galactose metabolism: 20, 0
- Fructose and mannose metabolism: 20, 0
- Phenylalanine, tyrosine and tryptophan biosynthesis: 18, 0
- Aminoacyl-tRNA biosynthesis: 18, 0
- Nicotinate and nicotinamide metabolism: 17, 0
- Terpenoid backbone biosynthesis: 16, 0
- Alanine, aspartate and glutamate metabolism: 15, 0
- Glycerophospholipid metabolism: 15, 0
- Glycerolipid metabolism: 15, 0
- Folate biosynthesis: 14, 0
- One carbon pool by folate: 14, 0
- Pentose and glucuronate interconversions: 13, 0
- Lysine biosynthesis: 13, 0
- Pentose phosphate pathway: 13, 0
- Pantothenate and CoA biosynthesis: 12, 0
- Ubiquinone and other terpenoid-quinone biosynthesis: 12, 0
- Valine, leucine and isoleucine biosynthesis: 12, 0
- Histidine metabolism: 12, 0
- Fatty Acid Degradation: 11, 0
- Glyoxylate and dicarboxylate metabolism: 11, 0
- Thiamine metabolism: 11, 0
- Citrate cycle (TCA cycle): 10, 0
- Drug metabolism - other enzymes: 10, 0
- Methane metabolism: 9, 0
- Pyruvate metabolism: 9, 0
- Phenylalanine metabolism: 9, 0
- Tryptophan metabolism: 9, 0
- Propanoate metabolism: 9, 0
- Butanoate metabolism: 9, 0
- Valine, leucine and isoleucine degradation: 8, 0
- Peptidoglycan biosynthesis: 8, 0
- Streptomycin biosynthesis: 7, 0
- Sulfur metabolism: 7, 0
- Glutathione metabolism: 6, 0
- beta-Alanine metabolism: 6, 0
- Sphingolipid metabolism: 6, 0
- Lipopolysaccharide biosynthesis: 6, 0
- Selenocompound metabolism: 6, 0
- Riboflavin metabolism: 5, 0
- Vitamin B6 metabolism: 5, 0
- Ascorbate and aldarate metabolism: 5, 0
- Chloroalkane and chloroalkene degradation: 5, 0
- D-Glutamine and D-glutamate metabolism: 4, 0
- Tyrosine metabolism: 4, 0
- Benzoate degradation: 4, 0
- Primary bile acid biosynthesis: 4, 0
- Nitrogen metabolism: 3, 0
- D-Alanine metabolism: 3, 0
- Lysine degradation: 3, 0
- Phosphonate and phosphinate metabolism: 3, 0
- Biotin metabolism: 3, 0
- D-Arginine and D-ornithine metabolism: 3, 0
- Steroid biosynthesis: 3, 0
- Polyketide sugar unit biosynthesis: 3, 0
- Lipoic acid metabolism: 3, 0
- alpha-Linolenic acid metabolism: 3, 0
- Nitrotoluene degradation: 3, 0
- Drug metabolism - cytochrome P450: 3, 0
- Taurine and hypotaurine metabolism: 2, 0
- Synthesis and degradation of ketone bodies: 2, 0
- Carbon fixation in photosynthetic organisms: 2, 0
- Inositol phosphate metabolism: 2, 0
- L-idonate degradation: 2, 0
- C5-Branched dibasic acid metabolism: 2, 0
- Cyanoamino acid metabolism: 2, 0
- Caprolactam degradation: 2, 0
- Phenylpropanoid biosynthesis: 2, 0
- Butirosin and neomycin biosynthesis: 2, 0
- Limonene and pinene degradation: 2, 0
- Biosynthesis of ansamycins: 2, 0
- Biosynthesis of vancomycin group antibiotics: 2, 0
- Naphthalene degradation: 2, 0
- Metabolism of xenobiotics by cytochrome P450: 2, 0
- adenosylcobalamin biosynthesis II (aerobic): 2, 0
- glycine betaine biosynthesis IV (from glycine): 2, 0
- tetrahydropteridine recycling: 2, 0
- Ether lipid metabolism: 2, 0
- superpathway of fatty acid biosynthesis II (plant): 2, 0
- (aminomethyl)phosphonate degradation: 1, 0
- pyruvate fermentation to acetate and lactate I: 1, 0
- superoxide radicals degradation: 1, 0
- glucose and glucose-1-phosphate degradation: 1, 0
- superpathway of chorismate metabolism: 1, 0
- S-methyl-5-thio-alpha-D-ribose 1-phosphate degradation II: 1, 0
- pentose phosphate pathway (oxidative branch) I: 1, 0
- glycerol degradation V: 1, 0
- choline-O-sulfate degradation: 1, 0
- Fatty acid elongation: 1, 0
- Aminobenzoate degradation: 1, 0
- succinoglycan biosynthesis: 1, 0
- 4-hydroxyphenylacetate degradation: 1, 0
- sedoheptulose bisphosphate bypass: 1, 0
- Retinol metabolism: 1, 0
- L-lysine biosynthesis I: 1, 0
- methylglyoxal degradation VI: 1, 0
- superpathway of seleno-compound metabolism: 1, 0
- Steroid hormone biosynthesis: 1, 0
- lactose degradation II: 1, 0
- Chlorocyclohexane and chlorobenzene degradation: 1, 0
- Styrene degradation: 1, 0
- poly(ribitol phosphate) wall teichoic acid biosynthesis I (B. subtilis): 1, 0
- acetyl-CoA fermentation to butanoate II: 1, 0
- Xylene degradation: 1, 0
- Isoflavonoid biosynthesis: 1, 0
- colanic acid building blocks biosynthesis: 1, 0
- Penicillin and cephalosporin biosynthesis: 1, 0
- long-chain fatty acid activation: 1, 0
- N-Glycan biosynthesis: 1, 0
- S-adenosyl-L-methionine cycle I: 1, 0
- Glycosphingolipid biosynthesis - ganglio series: 1, 0
- UREA CYCLE: 1, 0
- vancomycin resistance I: 1, 0
- Biosynthesis of unsaturated fatty acids: 1, 0
- Tropane, piperidine and pyridine alkaloid biosynthesis: 1, 0
- enterobacterial common antigen biosynthesis: 1, 0
- superpathway of branched chain amino acid biosynthesis: 1, 0
- superpathway of phospholipid biosynthesis I (bacteria): 1, 0
- fructoselysine and psicoselysine degradation: 1, 0
- Flavone and flavonol biosynthesis: 1, 0
- sulfide oxidation III (persulfide dioxygenase): 1, 0
- ketogluconate metabolism: 1, 0
- ATP biosynthesis: 1, 0
- L-leucine degradation I: 1, 0

Biomass reaction Biomass_Bacteria: 54.613 H2O + 59.98 ATP + 0.001787 NAD + 4.5e-05 NADH + 0.000335 NADPH + 0.000112 NADP + 0.000168 CoA + 0.01128 NH3 + 0.000223 FAD + 0.000223 Pyridoxal phosphate + 0.000223 S-Adenosyl-L-methionine + 0.000279 Acetyl-CoA + 0.2557 L-Glutamate + 0.000223 Heme + 0.003008 Mn2+ + 0.5953 Glycine + 0.003008 Zn2+ + 0.4991 L-Alanine + 0.2091 GTP + 0.3334 L-Lysine + 0.2342 L-Aspartate + 0.000223 GSH + 0.00376 Sulfate + 0.2874 L-Arginine + 0.1298 CTP + 0.2557 L-Glutamine + 0.2097 L-Serine + 0.000223 TPP + 0.003008 Cu2+ + 0.1493 L-Methionine + 0.1401 UTP + 0.004512 Ca2+ + 0.05523 L-Tryptophan + 0.18 L-Phenylalanine + 0.134 L-Tyrosine + 3.1e-05 Malonyl-CoA + 9.8e-05 Succinyl-CoA + 0.08899 L-Cysteine + 0.000223 Tetrahydrofolate + 0.004512 Cl- + 0.4378 L-Leucine + 0.02481 dATP + 0.03327 Putrescine + 0.0921 L-Histidine + 0.000223 5-10-Methylenetetrahydrofolate + 0.2148 L-Proline + 0.2342 L-Asparagine + 0.003008 Co2+ + 0.4119 L-Valine + 0.2465 L-Threonine + 0.000223 10-Formyltetrahydrofolate + 0.000223 Chorismate + 0.000223 Riboflavin + 0.02561 dGTP + 0.007519 Mg + 0.006744 Spermidine + 0.2823 L-Isoleucine + 0.000223 5-Methyltetrahydrofolate + 0.02561 dCTP + 0.02481 TTP + 0.000223 Siroheme + 5.5e-05 Bactoprenyl diphosphate + 0.006767 Fe2+ + 0.006767 fe3 + 0.001345 two linked disacharide tripeptide murein units (uncrosslinked, middle of chain) + 0.000605 two disacharide linked murein units, tripeptide crosslinked tetrapeptide (A2pm->D-ala) (middle of chain) + 0.005381 two linked disacharide tetrapeptide murein units (uncrosslinked, middle of chain) + 0.005448 two disacharide linked murein units, tetrapeptide corsslinked tetrapeptide (A2pm->D-ala) (middle of chain) + 0.000673 three disacharide linked murein units (tetrapeptide crosslinked tetrapeptide (A2pm->D-ala) & tetrapeptide corsslinked tetrapeptide (A2pm->D-ala)) (middle of chain) => 59.81 ADP + 58.8062 Phosphate + 0.7498 PPi + 59.81 H+ + Biomass